Organism: Mycolicibacterium fallax. Proteins placed by automatic annotation (unreviewed entries).

Member: ribonucleoside-diphosphate reductase (EC 1.17.4.1). Genes: AWC04_13070 (A0A1X1R991), AWC04_12975 (A0A1X1R9K4)
  a 2'-deoxyribonucleoside 5'-diphosphate + [thioredoxin]-disulfide + H2O = a ribonucleoside 5'-diphosphate + [thioredoxin]-dithiol [RHEA:23252]

Pathway: DNA replication (genetic information processing) in Mycolicibacterium fallax.
